Pathway: Bacterial secretion system - Borreliella americana
KEGG pathway bame03070
Organism: Borreliella americana (Prokaryotes > Bacteria > Spirochaetota > Borreliella)
Projected from a reference pathway through KEGG orthologs, so not all of it need apply to this organism.
Class: Environmental Information Processing > Membrane transport

Gram-negative bacteria secrete a wide range of proteins whose functions include biogenesis of organelles, such as pilli and flagella, nutrient acquisition, virulence, and efflux of drugs and other toxins. Six distinct secretion systems have been shown to mediate protein export through the inner and outer membranes of Gram-negative bacteria. These pathways are highly conserved throughout the Gram-negative bacterial species. In Gram-positive bacteria, secreted proteins are commonly translocated across the single membrane by the Sec pathway or the two-arginine (Tat) pathway.

Genes
* QIA01_00695: TolC family protein [K12340]
* secD (QIA01_03280): protein translocase subunit SecD [K03072]
* secF (QIA01_03285): protein translocase subunit SecF [K03074]
* secE (QIA01_01930): preprotein translocase subunit SecE [K03073]
* secG (QIA01_00265): preprotein translocase subunit SecG [K03075]
* secY (QIA01_02480): preprotein translocase subunit SecY [K03076]
* yajC (QIA01_03275): preprotein translocase subunit YajC [K03210]
* yidC (QIA01_02180): membrane protein insertase YidC [K03217]
* secA (QIA01_00745): preprotein translocase subunit SecA [K03070; EC 7.4.2.8]
* ftsY (QIA01_00375): signal recognition particle-docking protein FtsY [K03110]
* ffh (QIA01_03490): signal recognition particle protein [K03106; EC 3.6.5.4]
